N(7)-methylguanine-tRNA biosynthesis in Alkalimonas amylolytica

Class: tRNA modification. Proteins placed by automatic annotation (unreviewed entries).

Member: tRNA (guanine(46)-N(7))-methyltransferase (EC 2.1.1.33). Genes: trmB (SAMN04488051_10110, A0A1H3WXS3)
  guanosine(46) in tRNA + S-adenosyl-L-methionine = N(7)-methylguanosine(46) in tRNA + S-adenosyl-L-homocysteine [RHEA:42708]
